phaeogem Hapterophycus canaliculatus MALE: drosopterin and aurodrosopterin biosynthesis
Organism: Hapterophycus canaliculatus
3 reactions and 11 genes.

1. GTP 7,8-8,9-dihydrolase (GTP-CYCLOHYDRO-I-RXN)
   GTP + H2O => H+ + formate + 7,8-dihydroneopterin 3'-triphosphate  (cytosol)
   Genes: (H_canaliculatus_M_contigs69489_1_1) or (H_canaliculatus_M_contigs65701_1_1) or (H_canaliculatus_M_contigs65701_1_1 and H_canaliculatus_M_contigs69489_1_1)

2. 2-Amino-4-hydroxy-6-(erythro-1,2,3-trihydroxypropyl) (4.2.3.12-RXN)
   7,8-dihydroneopterin 3'-triphosphate => (6R)-6-pyruvoyl-5,6,7,8-tetrahydropterin + triphosphate + H+  (cytosol)
   Genes: (H_canaliculatus_M_contigs68805_1_1 and H_canaliculatus_M_contigs32488_1_1) or (H_canaliculatus_M_contigs32488_1_1) or (H_canaliculatus_M_contigs68805_1_1)

3. dihydropterin deaminase (RXN-15261)
   7,8-dihydropterin + H2O + H+ => 7,8-dihydrolumazine + ammonium  (cytosol)
   Genes: (H_canaliculatus_M_contigs4542_1_2) or (H_canaliculatus_M_contigs15764_1_1 and H_canaliculatus_M_contigs26640_1_1 and H_canaliculatus_M_contigs5298_2_3) or (H_canaliculatus_M_contigs5298_2_3) or (H_canaliculatus_M_contigs32452_1_1 and H_canaliculatus_M_contigs34723_1_1 and H_canaliculatus_M_contigs47131_1_1)

Genes: H_canaliculatus_M_contigs68805_1_1, H_canaliculatus_M_contigs32488_1_1, H_canaliculatus_M_contigs69489_1_1, H_canaliculatus_M_contigs65701_1_1, H_canaliculatus_M_contigs4542_1_2, H_canaliculatus_M_contigs15764_1_1, H_canaliculatus_M_contigs26640_1_1, H_canaliculatus_M_contigs5298_2_3, H_canaliculatus_M_contigs32452_1_1, H_canaliculatus_M_contigs34723_1_1, H_canaliculatus_M_contigs47131_1_1